MapMan bin: Multi-process regulation > RAM (Regulation of Ace2 and Morphogenesis) signalling
Species: Solanum tuberosum
Database: MapMan bin assignment (Mercator4 v7, UniTato)
Identifier: 27.12
Parent bin: Multi-process regulation
Child terms with annotated genes: 27 > 12 > 1 (7); Multi-process regulation > RAM (Regulation of Ace2 and Morphogenesis) signalling > NDR-activator component *(MOB1/2) (3); 27 > 12 > 3 (1); Multi-process regulation > RAM (Regulation of Ace2 and Morphogenesis) signalling > scaffold component *(MO25) (4); Multi-process regulation > RAM (Regulation of Ace2 and Morphogenesis) signalling > scaffold component *(FRY) (2)

27 > 12 > 1 (7):
- Soltu.DM.04G033640
- Soltu.DM.12G005730
- Soltu.DM.12G025960
- Soltu.DM.09G021310
- Soltu.DM.08G012860
- Soltu.DM.09G026800
- Soltu.DM.06G001410

Multi-process regulation > RAM (Regulation of Ace2 and Morphogenesis) signalling > NDR-activator component *(MOB1/2) (3):
Soltu.DM.07G012560, Soltu.DM.08G021520, Soltu.DM.12G004320

27 > 12 > 3 (1):
Soltu.DM.05G000960

Multi-process regulation > RAM (Regulation of Ace2 and Morphogenesis) signalling > scaffold component *(MO25) (4):
- Soltu.DM.05G024510
- Soltu.DM.01G023710
- Soltu.DM.07G026840
- Soltu.DM.11G000520

Multi-process regulation > RAM (Regulation of Ace2 and Morphogenesis) signalling > scaffold component *(FRY) (2):
- Soltu.DM.03G006610
- Soltu.DM.02G030420
